Phenylalanine, tyrosine and tryptophan biosynthesis - Aspergillus clavatus
KEGG pathway act00400
Organism: Aspergillus clavatus (Eukaryotes > Fungi > Ascomycetes > Eurotiomycetes)
Projected from a reference pathway through KEGG orthologs, so not all of it need apply to this organism.
Class: Metabolism > Amino acid metabolism

[Shikimate pathway, phosphoenolpyruvate + erythrose-4P => chorismate (module M00022, complete in this genome)]
(1) Phosphoenolpyruvate + D-Erythrose 4-phosphate => 2-Dehydro-3-deoxy-D-arabino-heptonate 7-phosphate. Phosphoenolpyruvate + D-Erythrose 4-phosphate + H2O <=> 2-Dehydro-3-deoxy-D-arabino-heptonate 7-phosphate + Orthophosphate (R01826, EC 2.5.1.54). Catalysed by 3-deoxy-7-phosphoheptulonate synthase: ACLA_005760, ACLA_032330, ACLA_048080, ACLA_061730, ACLA_077790, ACLA_082770.
(2) 2-Dehydro-3-deoxy-D-arabino-heptonate 7-phosphate => 3-Dehydroquinate. 2-Dehydro-3-deoxy-D-arabino-heptonate 7-phosphate <=> 3-Dehydroquinate + Orthophosphate (R03083, EC 4.2.3.4). Catalysed by 3-dehydroquinate synthase: ACLA_055850; pentafunctional AROM polypeptide: ACLA_021700.
(3) 3-Dehydroquinate <=> 3-Dehydroshikimate. 3-Dehydroquinate <=> 3-Dehydroshikimate + H2O (R03084, EC 4.2.1.10). Catalysed by 3-dehydroquinate dehydratase I: ACLA_045740; 3-dehydroquinate dehydratase II: ACLA_024030; pentafunctional AROM polypeptide: ACLA_021700.
(4) 3-Dehydroshikimate <=> Shikimate. Shikimate + NADP+ <=> 3-Dehydroshikimate + NADPH + H+ (R02413, EC 1.1.1.25). Catalysed by pentafunctional AROM polypeptide: ACLA_021700.
(5) Shikimate => Shikimate 3-phosphate. ATP + Shikimate <=> ADP + Shikimate 3-phosphate (R02412, EC 2.7.1.71). Catalysed by pentafunctional AROM polypeptide: ACLA_021700.
(6) Shikimate 3-phosphate <=> 5-O-(1-Carboxyvinyl)-3-phosphoshikimate. Phosphoenolpyruvate + Shikimate 3-phosphate <=> Orthophosphate + 5-O-(1-Carboxyvinyl)-3-phosphoshikimate (R03460, EC 2.5.1.19). Catalysed by pentafunctional AROM polypeptide: ACLA_021700.
(7) 5-O-(1-Carboxyvinyl)-3-phosphoshikimate => Chorismate. 5-O-(1-Carboxyvinyl)-3-phosphoshikimate <=> Chorismate + Orthophosphate (R01714, EC 4.2.3.5). Catalysed by chorismate synthase: ACLA_027610.

[Tryptophan biosynthesis, chorismate => tryptophan (module M00023, complete in this genome)]
(1) Chorismate => Anthranilate. Chorismate + Ammonia <=> Anthranilate + Pyruvate + H2O (R00985, EC 4.1.3.27). Catalysed by anthranilate synthase component I: ACLA_085830; anthranilate synthase / indole-3-glycerol phosphate synthase / phosphoribosylanthranilate isomerase: ACLA_022380. Alternatively: Chorismate + L-Glutamine <=> Anthranilate + Pyruvate + L-Glutamate (R00986, EC 4.1.3.27). Catalysed by anthranilate synthase component I: ACLA_085830; anthranilate synthase / indole-3-glycerol phosphate synthase / phosphoribosylanthranilate isomerase: ACLA_022380.
(2) Anthranilate <=> N-(5-Phospho-D-ribosyl)anthranilate. N-(5-Phospho-D-ribosyl)anthranilate + Diphosphate <=> Anthranilate + 5-Phospho-alpha-D-ribose 1-diphosphate (R01073, EC 2.4.2.18). Catalysed by anthranilate phosphoribosyltransferase: ACLA_051010.
(3) N-(5-Phospho-D-ribosyl)anthranilate <=> 1-(2-Carboxyphenylamino)-1-deoxy-D-ribulose 5-phosphate (R03509, EC 5.3.1.24). Catalysed by anthranilate synthase / indole-3-glycerol phosphate synthase / phosphoribosylanthranilate isomerase: ACLA_022380.
(4) 1-(2-Carboxyphenylamino)-1-deoxy-D-ribulose 5-phosphate <=> Indoleglycerol phosphate. 1-(2-Carboxyphenylamino)-1-deoxy-D-ribulose 5-phosphate <=> Indoleglycerol phosphate + CO2 + H2O (R03508, EC 4.1.1.48). Catalysed by anthranilate synthase / indole-3-glycerol phosphate synthase / phosphoribosylanthranilate isomerase: ACLA_022380.
(5) Indoleglycerol phosphate <=> L-Tryptophan. L-Serine + Indoleglycerol phosphate <=> L-Tryptophan + D-Glyceraldehyde 3-phosphate + H2O (R02722, EC 4.2.1.20). Catalysed by tryptophan synthase: ACLA_043910, ACLA_072050, ACLA_086820.

[Phenylalanine biosynthesis, chorismate => phenylpyruvate => phenylalanine (module M00024, complete in this genome)]
(1) Chorismate <=> Prephenate (R01715, EC 5.4.99.5). Catalysed by chorismate mutase: ACLA_016110.
(2) Prephenate => Phenylpyruvate. Prephenate <=> Phenylpyruvate + H2O + CO2 (R01373, EC 4.2.1.51). Catalysed by prephenate dehydratase: ACLA_008960.
(3) Phenylpyruvate <=> L-Phenylalanine. L-Phenylalanine + 2-Oxoglutarate <=> Phenylpyruvate + L-Glutamate (R00694, EC 2.6.1.1, 2.6.1.5, 2.6.1.57, 2.6.1.9). Catalysed by histidinol-phosphate aminotransferase: ACLA_021330; aromatic amino acid aminotransferase I / 2-aminoadipate transaminase: ACLA_073980; aspartate aminotransferase, cytoplasmic: ACLA_030240, ACLA_068740, ACLA_097980; aspartate aminotransferase, mitochondrial: ACLA_049610.

[Tyrosine biosynthesis, chorismate => HPP => tyrosine (module M00025, complete in this genome)]
(1) Chorismate <=> Prephenate. Reaction R01715 (ACLA_016110), as in step 1 of module M00024.
(2) Prephenate <=> 3-(4-Hydroxyphenyl)pyruvate. Prephenate + NADP+ <=> 3-(4-Hydroxyphenyl)pyruvate + CO2 + NADPH + H+ (R01730, EC 1.3.1.13). Catalysed by prephenate dehydrogenase (NADP+): ACLA_069470.
(3) 3-(4-Hydroxyphenyl)pyruvate <=> L-Tyrosine. L-Tyrosine + 2-Oxoglutarate <=> 3-(4-Hydroxyphenyl)pyruvate + L-Glutamate (R00734, EC 2.6.1.1, 2.6.1.5, 2.6.1.57, 2.6.1.9). Catalysed by histidinol-phosphate aminotransferase: ACLA_021330; aromatic amino acid aminotransferase I / 2-aminoadipate transaminase: ACLA_073980; aspartate aminotransferase, cytoplasmic: ACLA_030240, ACLA_068740, ACLA_097980; aspartate aminotransferase, mitochondrial: ACLA_049610.

[Further reactions]
- L-Arogenate => L-Phenylalanine. L-Arogenate <=> L-Phenylalanine + H2O + CO2 (R00691, EC 4.2.1.51). Catalysed by prephenate dehydratase: ACLA_008960.
- 3-Dehydroshikimate => 3,4-Dihydroxybenzoate. 3-Dehydroshikimate <=> 3,4-Dihydroxybenzoate + H2O (R01627, EC 4.2.1.118). Catalysed by 3-dehydroshikimate dehydratase: ACLA_024080, ACLA_093830.
- Quinate <=> 3-Dehydroquinate. Quinate + NAD+ <=> 3-Dehydroquinate + NADH + H+ (R01872, EC 1.1.1.24). Catalysed by quinate dehydrogenase: ACLA_024050.

[Modules complete in this genome]
- Shikimate pathway, phosphoenolpyruvate + erythrose-4P => chorismate (M00022)
- Tryptophan biosynthesis, chorismate => tryptophan (M00023)
- Phenylalanine biosynthesis, chorismate => phenylpyruvate => phenylalanine (M00024)
- Tyrosine biosynthesis, chorismate => HPP => tyrosine (M00025)
